Pathway: Phenylalanine metabolism - Bordetella pseudohinzii
KEGG pathway bpdz00360
Organism: Bordetella pseudohinzii (Prokaryotes > Bacteria > Betaproteobacteria > Bordetella)
Derived from the reference map by orthology, which does not show that the pathway is active here.
Class: Metabolism > Amino acid metabolism

[Trans-cinnamate degradation, trans-cinnamate => acetyl-CoA (module M00545, partly present)]
(1) trans-Cinnamate => cis-3-(3-Carboxyethenyl)-3,5-cyclohexadiene-1,2-diol. trans-Cinnamate + Oxygen + NADH + H+ <=> cis-3-(3-Carboxyethenyl)-3,5-cyclohexadiene-1,2-diol + NAD+ (R06783, EC 1.14.12.19). Catalysed by 3-phenylpropionate/trans-cinnamate dioxygenase ferredoxin reductase component: BBN53_00985, BBN53_16475, BBN53_17790, BBN53_13235; 3-phenylpropionate/trans-cinnamate dioxygenase ferredoxin component: BBN53_17785.
(2) cis-3-(3-Carboxyethenyl)-3,5-cyclohexadiene-1,2-diol => trans-2,3-Dihydroxycinnamate. Reaction R06785. No gene is listed for this step.
(3) From the substrate of step 1: trans-Cinnamate => trans-3-Hydroxycinnamate. Reaction R06781. No gene is listed for this step.
(4) trans-3-Hydroxycinnamate => trans-2,3-Dihydroxycinnamate. trans-3-Hydroxycinnamate + Oxygen + NADH + H+ <=> trans-2,3-Dihydroxycinnamate + H2O + NAD+ (R06787, EC 1.14.13.127). Catalysed by 3-(3-hydroxy-phenyl)propionate hydroxylase: BBN53_01195, BBN53_18085.
(5) trans-2,3-Dihydroxycinnamate => 2-Hydroxy-6-ketononatrienedioate. Reaction R06788. No gene is listed for this step.
(6) 2-Hydroxy-6-ketononatrienedioate => 2-Hydroxy-2,4-pentadienoate. 2-Hydroxy-6-ketononatrienedioate + H2O <=> 2-Hydroxy-2,4-pentadienoate + Fumarate (R06789, EC 3.7.1.14). Catalysed by 2-hydroxy-6-oxonona-2,4-dienedioate hydrolase: BBN53_03665.
(7) 2-Hydroxy-2,4-pentadienoate => 4-Hydroxy-2-oxopentanoate. 2-Hydroxy-2,4-pentadienoate + H2O <=> 4-Hydroxy-2-oxopentanoate (R02601, EC 4.2.1.80). Catalysed by 2-keto-4-pentenoate hydratase: BBN53_03690.
(8) 4-Hydroxy-2-oxopentanoate => Acetaldehyde. Acetaldehyde + Pyruvate <=> 4-Hydroxy-2-oxopentanoate (R00750, EC 4.1.3.39). Catalysed by 4-hydroxy 2-oxovalerate aldolase: BBN53_03700.
(9) Acetaldehyde <=> Acetyl-CoA. Acetaldehyde + CoA + NAD+ <=> Acetyl-CoA + NADH + H+ (R00228, EC 1.2.1.10). Catalysed by acetaldehyde dehydrogenase: BBN53_03695.

[Phenylacetate degradation, phenylaxetate => acetyl-CoA/succinyl-CoA (module M00878, partly present)]
(1) Phenylacetic acid => Phenylacetyl-CoA. ATP + Phenylacetic acid + CoA <=> AMP + Diphosphate + Phenylacetyl-CoA (R02539, EC 6.2.1.30). Catalysed by phenylacetate-CoA ligase: BBN53_06855.
(2) Phenylacetyl-CoA => 2-(1,2-Epoxy-1,2-dihydrophenyl)acetyl-CoA. Phenylacetyl-CoA + Oxygen + NADPH + H+ <=> 2-(1,2-Epoxy-1,2-dihydrophenyl)acetyl-CoA + H2O + NADP+ (R09838, EC 1.14.13.149). Catalysed by ring-1,2-phenylacetyl-CoA epoxidase subunit PaaA: BBN53_06815; ring-1,2-phenylacetyl-CoA epoxidase subunit PaaB: BBN53_06820; ring-1,2-phenylacetyl-CoA epoxidase subunit PaaC: BBN53_06825; ring-1,2-phenylacetyl-CoA epoxidase subunit PaaD: BBN53_06830; ring-1,2-phenylacetyl-CoA epoxidase subunit PaaE: BBN53_06835.
(3) 2-(1,2-Epoxy-1,2-dihydrophenyl)acetyl-CoA <=> 2-Oxepin-2(3H)-ylideneacetyl-CoA (R09837, EC 5.3.3.18). Catalysed by 2-(1,2-epoxy-1,2-dihydrophenyl)acetyl-CoA isomerase: BBN53_06845, BBN53_12400.
(4) 2-Oxepin-2(3H)-ylideneacetyl-CoA => 3-Oxo-5,6-dehydrosuberyl-CoA semialdehyde. Reaction R09836. No gene is listed for this step.
(5) 3-Oxo-5,6-dehydrosuberyl-CoA semialdehyde => 3-Oxo-5,6-dehydrosuberyl-CoA. Reaction R09820. No gene is listed for this step.
(6) 3-Oxo-5,6-dehydrosuberyl-CoA => 5-Carboxy-2-pentenoyl-CoA. 3-Oxo-5,6-dehydrosuberyl-CoA + CoA <=> 5-Carboxy-2-pentenoyl-CoA + Acetyl-CoA (R09839, EC 2.3.1.223). Catalysed by 2-(1,2-epoxy-1,2-dihydrophenyl)acetyl-CoA isomerase: BBN53_06845, BBN53_12400.
(7) 5-Carboxy-2-pentenoyl-CoA => (3S)-3-Hydroxyadipyl-CoA. 5-Carboxy-2-pentenoyl-CoA + H2O <=> (3S)-3-Hydroxyadipyl-CoA (R06942, EC 4.2.1.17). Catalysed by enoyl-CoA hydratase: BBN53_01415.
(8) (3S)-3-Hydroxyadipyl-CoA => 3-Oxoadipyl-CoA. (3S)-3-Hydroxyadipyl-CoA + NAD+ <=> 3-Oxoadipyl-CoA + NADH + H+ (R06941, EC 1.1.1.157). Catalysed by 3-hydroxybutyryl-CoA dehydrogenase: BBN53_08210, BBN53_01575, BBN53_19070, BBN53_19415.
(9) 3-Oxoadipyl-CoA => Succinyl-CoA. Reaction R00829. No gene is listed for this step.

[Further reactions]
* 2-Hydroxy-6-oxonona-2,4-diene-1,9-dioate => Succinate + 2-Hydroxy-2,4-pentadienoate. 2-Hydroxy-2,4-pentadienoate + Succinate <=> 2-Hydroxy-6-oxonona-2,4-diene-1,9-dioate + H2O (R02603, EC 3.7.1.14). Catalysed by 2-hydroxy-6-oxonona-2,4-dienedioate hydrolase: BBN53_03665.
* 3-(3-Hydroxyphenyl)propanoic acid => 3-(2,3-Dihydroxyphenyl)propanoate. 3-(3-Hydroxyphenyl)propanoic acid + Oxygen + NADH + H+ <=> 3-(2,3-Dihydroxyphenyl)propanoate + H2O + NAD+ (R06786, EC 1.14.13.127). Catalysed by 3-(3-hydroxy-phenyl)propionate hydroxylase: BBN53_01195, BBN53_18085.
* Phenylpropanoate => cis-3-(Carboxy-ethyl)-3,5-cyclo-hexadiene-1,2-diol. Phenylpropanoate + Oxygen + NADH + H+ <=> cis-3-(Carboxy-ethyl)-3,5-cyclo-hexadiene-1,2-diol + NAD+ (R06782, EC 1.14.12.19). Catalysed by 3-phenylpropionate/trans-cinnamate dioxygenase ferredoxin reductase component: BBN53_00985, BBN53_16475, BBN53_17790, BBN53_13235; 3-phenylpropionate/trans-cinnamate dioxygenase ferredoxin component: BBN53_17785.
* Phenylacetyl-CoA => Phenylacetic acid. Phenylacetyl-CoA + H2O <=> Phenylacetic acid + CoA (R09840, EC 3.1.2.-). Catalysed by acyl-CoA thioesterase: BBN53_06850.
* Phenylpyruvate <=> L-Phenylalanine. L-Phenylalanine + 2-Oxoglutarate <=> Phenylpyruvate + L-Glutamate (R00694, EC 2.6.1.1, 2.6.1.57, 2.6.1.9). Catalysed by aspartate aminotransferase: BBN53_18945; histidinol-phosphate aminotransferase: BBN53_05380, BBN53_00675, BBN53_06625; aromatic-amino-acid transaminase: BBN53_12465.
* D-Phenylalanine => Phenylpyruvate. D-Phenylalanine + H2O + Quinone <=> Phenylpyruvate + Ammonia + Hydroquinone (R01374, EC 1.4.5.1). Catalysed by D-amino-acid dehydrogenase: BBN53_05255, BBN53_08200, BBN53_11085.
* Phenylpyruvate => 2-Hydroxyphenylacetate. Phenylpyruvate + Oxygen <=> 2-Hydroxyphenylacetate + CO2 (R01372, EC 1.13.11.27). Catalysed by 4-hydroxyphenylpyruvate dioxygenase: BBN53_03240, BBN53_13710.
* D-Phenylalanine <=> Phenylpyruvate. D-Phenylalanine + 2-Oxoglutarate <=> Phenylpyruvate + D-Glutamate (R01582, EC 2.6.1.21). Catalysed by D-alanine transaminase: BBN53_19910.
* 2-Phenylacetamide => Phenylacetic acid. 2-Phenylacetamide + H2O <=> Phenylacetic acid + Ammonia (R02540, EC 3.5.1.4). Catalysed by amidase: BBN53_00915, BBN53_04965, BBN53_09445.
* L-Phenylalanine => 2-Phenylacetamide. L-Phenylalanine + Oxygen <=> 2-Phenylacetamide + CO2 (R00698, EC 1.11.1.21). Catalysed by catalase-peroxidase: BBN53_20800.
